# Ribosome - Biomaibacter acetigenes
KEGG pathway bacg03010
Organism: Biomaibacter acetigenes (Prokaryotes > Bacteria > Clostridia > Biomaibacter)
Projected from a reference pathway through KEGG orthologs, so not all of it need apply to this organism.
Only part of this genome's gene assignments is listed here.
Class: Genetic Information Processing > Translation

## Genes
- rplK (D2962_15960): large subunit ribosomal protein L11 [K02867]
- D2962_01380: 50S ribosomal protein L15 [K02876]
- rplU (D2962_10405): large subunit ribosomal protein L21 [K02888]
- D2962_00535: 50S ribosomal protein L25/general stress protein Ctc [K02897]
- rpmB (D2962_07040): large subunit ribosomal protein L28 [K02902]
- rpmG (D2962_15975): large subunit ribosomal protein L33 [K02913]
- D2962_09320: 50S ribosomal protein L35 [K02916]
- D2962_01410: 50S ribosomal protein L36 [K02919]
- D2962_01365: 50S ribosomal protein L6 [K02933]
- D2962_01265: 30S ribosomal protein S12 [K02950]
- rpsR (D2962_17160): small subunit ribosomal protein S18 [K02963]
- rpsB (D2962_07560): small subunit ribosomal protein S2 [K02967]
- D2962_06335: 30S ribosomal protein S21 [K02970]
